Path2Models BMID000000141467: Glycosphingolipid biosynthesis - lacto and neolacto series
Organism: Takifugu rubripes
18 reactions and 23 genes.
The model assigns no subsystems; reactions are grouped by the KEGG pathway of their KEGG reaction, so a group may be only a fragment of its pathway. Arrows are two-way because the pipeline did not curate directions.

- UDP + MNXM9255 <-> MNXM4137 + UDP-N-acetyl-alpha-D-glucosamine(2-) in the intracellular. MNXR59983_i (EC 2.4.1.149), encoded by LOC101072648 or b3gnt2b or b4gat1.
- GDP-beta-L-fucose(2-) + MNXM4137 <-> MNXM13334 + GDP(2-) in the intracellular. MNXR60051_i (EC 2.4.1.-), encoded by fut9 or fut4 or fut7 or LOC446078.
- GDP-beta-L-fucose(2-) + MNXM9269 <-> MNXM13346 + GDP(2-) in the intracellular. MNXR60049_i (EC 2.4.1.-), encoded by fut9 or fut4 or fut7 or LOC446078.
- GDP-beta-L-fucose(2-) + MNXM9274 <-> GDP(2-) + MNXM9269 in the intracellular. MNXR60048_i (EC 2.4.1.-), encoded by fut9 or fut4.
- GDP-beta-L-fucose(2-) + MNXM9271 <-> MNXM13341 + GDP(2-) in the intracellular. MNXR60050_i (EC 2.4.1.-), encoded by fut9 or fut4 or fut7 or LOC446078.
- GDP-beta-L-fucose(2-) + MNXM7896 <-> MNXM13386 + GDP(2-) in the intracellular. MNXR60047_i (EC 2.4.1.-), encoded by fut4 or fut9 or fut7 or LOC446078.
- GDP-beta-L-fucose(2-) + MNXM9306 <-> GDP(2-) + MNXM9274 in the intracellular. MNXR60004_i (EC 2.4.1.152), encoded by fut4 or fut9.
- GDP-beta-L-fucose(2-) + MNXM4137 <-> GDP(2-) + MNXM7896 in the intracellular. MNXR60003_i (EC 2.4.1.152), encoded by fut4 or fut9.
- GDP-beta-L-fucose(2-) + MNXM6480 <-> GDP(2-) + MNXM9271 in the intracellular. MNXR60011_i (EC 2.4.1.152), encoded by fut4 or fut9.
- GDP-beta-L-fucose(2-) + MNXM6482 <-> MNXM13347 + GDP(2-) in the intracellular. MNXR60017_i (EC 2.4.1.152), encoded by fut4 or fut9 or fut7 or LOC446078.
- GDP-beta-L-fucose(2-) + alpha-Neup5NAc-(2->3)-beta-D-Galp-(1->4)-beta-D-GlcpNAc-(1->3)-beta-D-Galp-(1->4)-beta-D-Glcp-(1<->1')-Cer <-> MNXM13351 + GDP(2-) in the intracellular. MNXR60010_i (EC 2.4.1.152), encoded by fut4 or fut7 or LOC446078 or fut9.
- beta-D-galactosyl-(1->4)-N-acetyl-beta-D-glucosaminyl-(1->3)-beta-D-galactosyl-(1->4)-beta-D-glucosyl-(1<->1)-ceramide + GDP-beta-L-fucose(2-) <-> MNXM13369 + GDP(2-) in the intracellular. MNXR59997_i (EC 2.4.1.152), encoded by fut4 or fut9 or fut7 or LOC446078.
- UDP + MNXM4137 <-> N-acetyl-beta-D-glucosaminyl-(1->3)-beta-D-galactosyl-(1->4)-N-acetyl-beta-D-glucosaminyl-(1->3)-beta-D-galactosyl-(1->4)-beta-D-glucosyl-(1<->1)-ceramide + UDP-alpha-D-galactose in the intracellular. MNXR60001_i (EC 2.4.1.-), encoded by b4galt4 or b4galt3 or LOC101076002 or LOC101066088.
- H(+) + UDP + N-acetyl-beta-D-glucosaminyl-(1->3)-beta-D-galactosyl-(1->4)-N-acetyl-beta-D-glucosaminyl-(1->3)-beta-D-galactosyl-(1->4)-beta-D-glucosyl-(1<->1)-ceramide <-> beta-D-galactosyl-(1->4)-N-acetyl-beta-D-glucosaminyl-(1->3)-beta-D-galactosyl-(1->4)-beta-D-glucosyl-(1<->1)-ceramide + UDP-N-acetyl-alpha-D-glucosamine(2-) in the intracellular. UDP-N-acetyl-D-glucosamine:beta-D-galactosyl-1,4-N-acetyl-beta-D-glucosaminyl-1,3-beta-D-galactosyl-1,4-beta-D-glucosylceramide beta-1,3-acetylglucosaminyltransferase (EC 2.4.1.149, 2.4.1.163), encoded by LOC101072648 or b3gnt2b or b4gat1.
- H(+) + beta-D-galactosyl-(1->4)-N-acetyl-beta-D-glucosaminyl-(1->3)-beta-D-galactosyl-(1->4)-beta-D-glucosyl-(1<->1)-ceramide + UDP <-> N-acetyl-beta-D-glucosaminyl-(1->3)-beta-D-galactosyl-(1->4)-beta-D-glucosyl-(1<->1)-ceramide + UDP-alpha-D-galactose in the intracellular. UDPgalactose:N-acetyl-D-glucosaminyl-1,3-D-galactosyl-1,4-D-glucosylceramide beta-D-galactosyltransferase (EC 2.4.1.-, 2.4.1.86), encoded by b4galt4 or b4galt3 or LOC101076002 or b4galt2 or LOC101066088 or LOC101064512 or LOC101063032 or LOC101074038 or LOC101077342 or b3galt2 or b3gnt5b or b3gnt5a or b3galt9.
- lactosyl-N-acylsphingosine + UDP-N-acetyl-alpha-D-glucosamine(2-) <-> H(+) + N-acetyl-beta-D-glucosaminyl-(1->3)-beta-D-galactosyl-(1->4)-beta-D-glucosyl-(1<->1)-ceramide + UDP in the intracellular. UDP-N-acetyl-D-glucosamine:D-galactosyl-1,4-beta-D-glucosylceramide beta-1,3-acetylglucosaminyltransferase (EC 2.4.1.206), encoded by b3gnt5b or b3gnt5a or b3galt9.
- CMP-N-acetyl-beta-neuraminate + beta-D-galactosyl-(1->4)-N-acetyl-beta-D-glucosaminyl-(1->3)-beta-D-galactosyl-(1->4)-beta-D-glucosyl-(1<->1)-ceramide <-> CMP + MNXM9327 in the intracellular. MNXR36276_i (EC 2.4.99.6), encoded by st3gal3b or st3gal4.
- CMP-N-acetyl-beta-neuraminate + alpha-Neup5NAc-(2->3)-beta-D-Galp-(1->4)-beta-D-GlcpNAc-(1->3)-beta-D-Galp-(1->4)-beta-D-Glcp-(1<->1')-Cer <-> MNXM13366 + CMP in the intracellular. MNXR48770_i (EC 2.4.99.8), encoded by st8sia1.